3,4-Dihydroxyphenylacetaldehyde (3-hydroxyanthranilate 3,4-dioxygenase, HAAO, UniProt Q0VCA8)

Organism: Bos taurus
EC: 1.13.11.6
Copies in the complex: 2

Function
Catalyzes the oxidative ring opening of 3-hydroxyanthranilate to 2-amino-3-carboxymuconate semialdehyde, which spontaneously cyclizes to quinolinate.

Reactions catalysed
3,4-Dihydroxyphenylacetaldehyde + NAD + Water => 3,4-Dihydroxybenzeneacetic acid + NADH + Hydrogen Ion
3-Hydroxyanthranilic acid + Oxygen => 2-Amino-3-carboxymuconic acid semialdehyde